Pathway: Fatty acid degradation - Solanum tuberosum (potato)
KEGG pathway sot00071
Organism: Solanum tuberosum (potato) (Eukaryotes > Plants > Eudicots > Nightshade family)
The steps and any description are KEGG's general ones. This genome's genes are matched to them by orthology.
Class: Metabolism > Lipid metabolism

beta-Oxidation (module M00087, complete in this genome):
1. Palmitoyl-CoA => trans-Hexadec-2-enoyl-CoA. Palmitoyl-CoA + FAD <=> trans-Hexadec-2-enoyl-CoA + FADH2 (R01279, EC 1.3.3.6, 1.3.8.7). Catalysed by acyl-CoA oxidase: 102581426, 102592258, 102587406, 102588328, 102586848, 102579351; acyl-CoA dehydrogenase: 102592751, 102587144.
2. trans-Hexadec-2-enoyl-CoA <=> (S)-3-Hydroxyhexadecanoyl-CoA. (S)-3-Hydroxyhexadecanoyl-CoA <=> trans-Hexadec-2-enoyl-CoA + H2O (R04738, EC 4.2.1.17). Catalysed by enoyl-CoA hydratase: 102592794; enoyl-CoA hydratase/3-hydroxyacyl-CoA dehydrogenase: 102579434, 102605537, 102596014, 102587367, 102586729, 102586890, 102587081.
3. (S)-3-Hydroxyhexadecanoyl-CoA <=> 3-Oxopalmitoyl-CoA. (S)-3-Hydroxyhexadecanoyl-CoA + NAD+ <=> 3-Oxopalmitoyl-CoA + NADH + H+ (R04737, EC 1.1.1.211, 1.1.1.35). Catalysed by enoyl-CoA hydratase/3-hydroxyacyl-CoA dehydrogenase: 102579434, 102605537, 102596014, 102587367, 102586729, 102586890, 102587081.
4. 3-Oxopalmitoyl-CoA <=> Tetradecanoyl-CoA + Acetyl-CoA. Tetradecanoyl-CoA + Acetyl-CoA <=> CoA + 3-Oxopalmitoyl-CoA (R03991, EC 2.3.1.16). Catalysed by acetyl-CoA acyltransferase 1: 102578706, 102589894.
5. Tetradecanoyl-CoA => trans-Tetradec-2-enoyl-CoA. Tetradecanoyl-CoA + FAD <=> trans-Tetradec-2-enoyl-CoA + FADH2 (R03990, EC 1.3.3.6, 1.3.8.7). Catalysed by acyl-CoA oxidase: 102581426, 102592258, 102587406, 102588328, 102586848, 102579351; acyl-CoA dehydrogenase: 102592751, 102587144.
6. trans-Tetradec-2-enoyl-CoA <=> (S)-3-Hydroxytetradecanoyl-CoA. (S)-3-Hydroxytetradecanoyl-CoA <=> trans-Tetradec-2-enoyl-CoA + H2O (R04740, EC 4.2.1.17). Catalysed by enoyl-CoA hydratase: 102592794; enoyl-CoA hydratase/3-hydroxyacyl-CoA dehydrogenase: 102579434, 102605537, 102596014, 102587367, 102586729, 102586890, 102587081.
7. (S)-3-Hydroxytetradecanoyl-CoA <=> 3-Oxotetradecanoyl-CoA. (S)-3-Hydroxytetradecanoyl-CoA + NAD+ <=> 3-Oxotetradecanoyl-CoA + NADH (R04739, EC 1.1.1.211, 1.1.1.35). Catalysed by enoyl-CoA hydratase/3-hydroxyacyl-CoA dehydrogenase: 102579434, 102605537, 102596014, 102587367, 102586729, 102586890, 102587081.
8. 3-Oxotetradecanoyl-CoA <=> Lauroyl-CoA + Acetyl-CoA. Lauroyl-CoA + Acetyl-CoA <=> CoA + 3-Oxotetradecanoyl-CoA (R03858, EC 2.3.1.16). Catalysed by acetyl-CoA acyltransferase 1: 102578706, 102589894.
9. Lauroyl-CoA => 2-trans-Dodecenoyl-CoA. Lauroyl-CoA + FAD <=> 2-trans-Dodecenoyl-CoA + FADH2 (R03857, EC 1.3.3.6, 1.3.8.7). Catalysed by acyl-CoA oxidase: 102581426, 102592258, 102587406, 102588328, 102586848, 102579351; acyl-CoA dehydrogenase: 102592751, 102587144.
10. 2-trans-Dodecenoyl-CoA <=> (S)-3-Hydroxydodecanoyl-CoA. (S)-3-Hydroxydodecanoyl-CoA <=> 2-trans-Dodecenoyl-CoA + H2O (R04170, EC 4.2.1.17). Catalysed by enoyl-CoA hydratase: 102592794; enoyl-CoA hydratase/3-hydroxyacyl-CoA dehydrogenase: 102579434, 102605537, 102596014, 102587367, 102586729, 102586890, 102587081.
11. (S)-3-Hydroxydodecanoyl-CoA <=> 3-Oxododecanoyl-CoA. (S)-3-Hydroxydodecanoyl-CoA + NAD+ <=> 3-Oxododecanoyl-CoA + NADH + H+ (R04741, EC 1.1.1.211, 1.1.1.35). Catalysed by enoyl-CoA hydratase/3-hydroxyacyl-CoA dehydrogenase: 102579434, 102605537, 102596014, 102587367, 102586729, 102586890, 102587081.
12. 3-Oxododecanoyl-CoA <=> Decanoyl-CoA + Acetyl-CoA. Decanoyl-CoA + Acetyl-CoA <=> CoA + 3-Oxododecanoyl-CoA (R04742, EC 2.3.1.16). Catalysed by acetyl-CoA acyltransferase 1: 102578706, 102589894.
13. Decanoyl-CoA => trans-Dec-2-enoyl-CoA. Decanoyl-CoA + FAD <=> trans-Dec-2-enoyl-CoA + FADH2 (R04754, EC 1.3.3.6, 1.3.8.7). Catalysed by acyl-CoA oxidase: 102581426, 102592258, 102587406, 102588328, 102586848, 102579351; acyl-CoA dehydrogenase: 102592751, 102587144.
14. trans-Dec-2-enoyl-CoA <=> (S)-Hydroxydecanoyl-CoA. (S)-Hydroxydecanoyl-CoA <=> trans-Dec-2-enoyl-CoA + H2O (R04744, EC 4.2.1.17). Catalysed by enoyl-CoA hydratase: 102592794; enoyl-CoA hydratase/3-hydroxyacyl-CoA dehydrogenase: 102579434, 102605537, 102596014, 102587367, 102586729, 102586890, 102587081.
15. (S)-Hydroxydecanoyl-CoA <=> 3-Oxodecanoyl-CoA. (S)-Hydroxydecanoyl-CoA + NAD+ <=> 3-Oxodecanoyl-CoA + NADH + H+ (R04743, EC 1.1.1.211, 1.1.1.35). Catalysed by enoyl-CoA hydratase/3-hydroxyacyl-CoA dehydrogenase: 102579434, 102605537, 102596014, 102587367, 102586729, 102586890, 102587081.
16. 3-Oxodecanoyl-CoA <=> Octanoyl-CoA + Acetyl-CoA. Octanoyl-CoA + Acetyl-CoA <=> CoA + 3-Oxodecanoyl-CoA (R03778, EC 2.3.1.16). Catalysed by acetyl-CoA acyltransferase 1: 102578706, 102589894.
17. Octanoyl-CoA => trans-Oct-2-enoyl-CoA. Octanoyl-CoA + FAD <=> trans-Oct-2-enoyl-CoA + FADH2 (R03777, EC 1.3.3.6, 1.3.8.7). Catalysed by acyl-CoA oxidase: 102581426, 102592258, 102587406, 102588328, 102586848, 102579351; acyl-CoA dehydrogenase: 102592751, 102587144.
18. trans-Oct-2-enoyl-CoA <=> (S)-3-Hydroxyoctanoyl-CoA. (S)-3-Hydroxyoctanoyl-CoA <=> trans-Oct-2-enoyl-CoA + H2O (R04746, EC 4.2.1.17). Catalysed by enoyl-CoA hydratase: 102592794; enoyl-CoA hydratase/3-hydroxyacyl-CoA dehydrogenase: 102579434, 102605537, 102596014, 102587367, 102586729, 102586890, 102587081.
19. (S)-3-Hydroxyoctanoyl-CoA <=> 3-Oxooctanoyl-CoA. (S)-3-Hydroxyoctanoyl-CoA + NAD+ <=> 3-Oxooctanoyl-CoA + NADH + H+ (R04745, EC 1.1.1.211, 1.1.1.35). Catalysed by enoyl-CoA hydratase/3-hydroxyacyl-CoA dehydrogenase: 102579434, 102605537, 102596014, 102587367, 102586729, 102586890, 102587081.
20. 3-Oxooctanoyl-CoA <=> Hexanoyl-CoA + Acetyl-CoA. Hexanoyl-CoA + Acetyl-CoA <=> CoA + 3-Oxooctanoyl-CoA (R04747, EC 2.3.1.16). Catalysed by acetyl-CoA acyltransferase 1: 102578706, 102589894.
21. Hexanoyl-CoA => trans-Hex-2-enoyl-CoA. Hexanoyl-CoA + FAD <=> trans-Hex-2-enoyl-CoA + FADH2 (R04751, EC 1.3.3.6, 1.3.8.7). Catalysed by acyl-CoA oxidase: 102581426, 102592258, 102587406, 102588328, 102586848, 102579351; acyl-CoA dehydrogenase: 102592751, 102587144.
22. trans-Hex-2-enoyl-CoA <=> (S)-Hydroxyhexanoyl-CoA. (S)-Hydroxyhexanoyl-CoA <=> trans-Hex-2-enoyl-CoA + H2O (R04749, EC 4.2.1.17). Catalysed by enoyl-CoA hydratase: 102592794; enoyl-CoA hydratase/3-hydroxyacyl-CoA dehydrogenase: 102579434, 102605537, 102596014, 102587367, 102586729, 102586890, 102587081.
23. (S)-Hydroxyhexanoyl-CoA <=> 3-Oxohexanoyl-CoA. (S)-Hydroxyhexanoyl-CoA + NAD+ <=> 3-Oxohexanoyl-CoA + NADH + H+ (R04748, EC 1.1.1.211, 1.1.1.35). Catalysed by enoyl-CoA hydratase/3-hydroxyacyl-CoA dehydrogenase: 102579434, 102605537, 102596014, 102587367, 102586729, 102586890, 102587081.
24. 3-Oxohexanoyl-CoA <=> Butanoyl-CoA + Acetyl-CoA. Acetyl-CoA + Butanoyl-CoA <=> CoA + 3-Oxohexanoyl-CoA (R01177, EC 2.3.1.16, 2.3.1.9). Catalysed by acetyl-CoA C-acetyltransferase: 102600847, 102601957, 102597222; acetyl-CoA acyltransferase 1: 102578706, 102589894.
25. Butanoyl-CoA => Crotonoyl-CoA. Butanoyl-CoA + FAD <=> FADH2 + Crotonoyl-CoA (R01175, EC 1.3.3.6, 1.3.8.7). Catalysed by acyl-CoA oxidase: 102581426, 102592258, 102587406, 102588328, 102586848, 102579351; acyl-CoA dehydrogenase: 102592751, 102587144.
26. Crotonoyl-CoA <=> (S)-3-Hydroxybutanoyl-CoA. (S)-3-Hydroxybutanoyl-CoA <=> Crotonoyl-CoA + H2O (R03026, EC 4.2.1.17). Catalysed by enoyl-CoA hydratase: 102592794; enoyl-CoA hydratase/3-hydroxyacyl-CoA dehydrogenase: 102579434, 102605537, 102596014, 102587367, 102586729, 102586890, 102587081.
27. (S)-3-Hydroxybutanoyl-CoA <=> Acetoacetyl-CoA. (S)-3-Hydroxybutanoyl-CoA + NAD+ <=> Acetoacetyl-CoA + NADH + H+ (R01975, EC 1.1.1.35). Catalysed by enoyl-CoA hydratase/3-hydroxyacyl-CoA dehydrogenase: 102579434, 102605537, 102596014, 102587367, 102586729, 102586890, 102587081.
28. Acetoacetyl-CoA <=> Acetyl-CoA. 2 Acetyl-CoA <=> CoA + Acetoacetyl-CoA (R00238, EC 2.3.1.16, 2.3.1.9). Catalysed by acetyl-CoA C-acetyltransferase: 102600847, 102601957, 102597222; acetyl-CoA acyltransferase 1: 102578706, 102589894.

Further reactions:
  Hexadecanoic acid <=> Palmitoyl-CoA. ATP + Hexadecanoic acid + CoA <=> AMP + Palmitoyl-CoA + Diphosphate (R01280, EC 6.2.1.3). Catalysed by long-chain-fatty-acid---CoA ligase: 102586347, 102586909, 102603429, 102588862, 102596335, 102594464, 102594336, 102589531, 102578151, 102585952, 102590588, 102599103.
  cis,cis-3,6-Dodecadienoyl-CoA <=> trans,cis-Lauro-2,6-dienoyl-CoA (R04756, EC 5.3.3.8). Catalysed by Delta3-Delta2-enoyl-CoA isomerase: 102584122, 102592584, 102579860.
  Primary alcohol <=> Aldehyde. Primary alcohol + NAD+ <=> Aldehyde + NADH + H+ (R00623, EC 1.1.1.1). Catalysed by alcohol dehydrogenase: 102599478, 102585018; S-(hydroxymethyl)glutathione dehydrogenase / alcohol dehydrogenase: 102583926, 102584141, 102589498, 102581826, 102583366, 102577476, 102583816, 102591308, 102587003; alcohol dehydrogenase class-P: ADH1 (102577519), 102597889.
  Aldehyde <=> Fatty acid. Aldehyde + NAD+ + H2O <=> Fatty acid + NADH + H+ (R00631, EC 1.2.1.3). Catalysed by aldehyde dehydrogenase (NAD+): 102591315, 102591095, 102587253, 102601322, 102588058, 102597448, 102596127, 102600419; aldehyde dehydrogenase family 7 member A1: 102598345.
  Fatty acid => omega-Hydroxy fatty acid. Fatty acid + Oxygen + [Reduced NADPH---hemoprotein reductase] <=> omega-Hydroxy fatty acid + [Oxidized NADPH---hemoprotein reductase] + H2O (R01348, EC 1.14.14.80). Catalysed by long-chain fatty acid omega-monooxygenase: 102577568, 102578777; long-chain fatty acid omega-monooxygenase: 102579959.

Modules complete in this genome:
  beta-Oxidation, acyl-CoA synthesis (M00086)
  beta-Oxidation (M00087)
